Adenosylcobalamin biosynthesis in Pseudomonas japonica

Class: Cofactor biosynthesis. Proteins placed by automatic annotation (unreviewed entries).

Sub-pathway: cob(II)yrinate a,c-diamide from sirohydrochlorin (anaerobic route)
Step 6 of 10: cobalt-precorrin-5B (C(1))-methyltransferase (EC 2.1.1.195). Genes: cbiD (SAMN05444352_12047, A0A239IX57)
  Co-precorrin-5B + S-adenosyl-L-methionine = Co-precorrin-6A + S-adenosyl-L-homocysteine [RHEA:26285]

Sub-pathway: precorrin-2 from uroporphyrinogen III
Step 1 of 1: uroporphyrinogen-III C-methyltransferase (EC 2.1.1.107); precorrin-2 dehydrogenase (EC 1.3.1.76); sirohydrochlorin ferrochelatase (EC 4.99.1.4). Genes: cysG (SAMN05444352_10992, A0A239F2J8)
  uroporphyrinogen III + 2 S-adenosyl-L-methionine = precorrin-2 + 2 S-adenosyl-L-homocysteine + H(+) [RHEA:32459]
  precorrin-2 + NAD(+) = sirohydrochlorin + NADH + 2 H(+) [RHEA:15613]
  siroheme + 2 H(+) = sirohydrochlorin + Fe(2+) [RHEA:24360]

Sub-pathway: cob(II)yrinate a,c-diamide from precorrin-2 (aerobic route)
Step 1 of 10: precorrin-2 C(20)-methyltransferase (EC 2.1.1.130). Genes: SAMN05444352_12050 (A0A239IYC5)
  precorrin-2 + S-adenosyl-L-methionine = precorrin-3A + S-adenosyl-L-homocysteine + H(+) [RHEA:16841]
Step 9 of 10: hydrogenobyrinic acid a,c-diamide synthase (glutamine-hydrolyzing) (EC 6.3.5.9). Genes: cobB (SAMN05444352_115154, A0A239HJN0)
  hydrogenobyrinate + 2 L-glutamine + 2 ATP + 2 H2O = hydrogenobyrinate a,c-diamide + 2 L-glutamate + 2 ADP + 2 phosphate + 2 H(+) [RHEA:12544]

Sub-pathway: adenosylcobalamin from cob(II)yrinate a,c-diamide
Step 2 of 7: corrinoid adenosyltransferase (EC 2.5.1.17). Genes: SAMN05444352_101159 (A0A239A402)
  2 cob(II)yrinate a,c diamide + reduced [electron-transfer flavoprotein] + 2 ATP = 2 adenosylcob(III)yrinate a,c-diamide + 2 triphosphate + oxidized [electron-transfer flavoprotein] + 3 H(+) [RHEA:11528]
  2 cob(II)alamin + reduced [electron-transfer flavoprotein] + 2 ATP = 2 adenosylcob(III)alamin + 2 triphosphate + oxidized [electron-transfer flavoprotein] + 3 H(+) [RHEA:28671]
Step 2 of 7: corrinoid adenosyltransferase (EC 2.5.1.17). Genes: SAMN05444352_115155 (A0A239HLL1)
  2 cob(II)alamin + reduced [electron-transfer flavoprotein] + 2 ATP = 2 adenosylcob(III)alamin + 2 triphosphate + oxidized [electron-transfer flavoprotein] + 3 H(+) [RHEA:28671]
  2 cob(II)yrinate a,c diamide + reduced [electron-transfer flavoprotein] + 2 ATP = 2 adenosylcob(III)yrinate a,c-diamide + 2 triphosphate + oxidized [electron-transfer flavoprotein] + 3 H(+) [RHEA:11528]
Step 5 of 7: adenosylcobinamide-phosphate guanylyltransferase (EC 2.7.7.62); adenosylcobinamide kinase (EC 2.7.1.156). Genes: SAMN05444352_115149 (A0A239HJE5)
  adenosylcob(III)inamide phosphate + GTP + H(+) = adenosylcob(III)inamide-GDP + diphosphate [RHEA:22712]
  adenosylcob(III)inamide + GTP = adenosylcob(III)inamide phosphate + GDP + H(+) [RHEA:15765]
  adenosylcob(III)inamide + ATP = adenosylcob(III)inamide phosphate + ADP + H(+) [RHEA:15769]
Step 7 of 7: adenosylcobinamide-GDP ribazoletransferase (EC 2.7.8.26). Genes: cobS (SAMN05444352_115146, A0A239HM89)
  alpha-ribazole 5'-phosphate + adenosylcob(III)inamide-GDP = adenosylcob(III)alamin 5'-phosphate + GMP + H(+) [RHEA:23560]
  alpha-ribazole + adenosylcob(III)inamide-GDP = adenosylcob(III)alamin + GMP + H(+) [RHEA:16049]

Not placed at a step:
Member: threonine-phosphate decarboxylase (EC 4.1.1.81). Genes: SAMN05444352_115151 (A0A239HJA5)
  O-phospho-L-threonine + H(+) = (R)-1-aminopropan-2-yl phosphate + CO2 [RHEA:11492]
Other members. Genes: SAMN05444352_10361 (A0A239BLT7), cobD (SAMN05444352_115152, A0A239HJD4), cobQ (SAMN05444352_115150, A0A239HMH7), SAMN05444352_12046 (A0A239IWJ8), SAMN05444352_12049 (A0A239IWQ4), SAMN05444352_12048 (A0A239IX18), SAMN05444352_12051 (A0A239IX97)
